# Glycolysis / Gluconeogenesis - Horticoccus luteus
KEGG pathway ole00010
Organism: Horticoccus luteus (Prokaryotes > Bacteria > Verrucomicrobiota > Horticoccus)
Projected from a reference pathway through KEGG orthologs, so not all of it need apply to this organism.
Class: Metabolism > Carbohydrate metabolism

Glycolysis (Embden-Meyerhof pathway), glucose => pyruvate (module M00001, complete in this genome)
Step 1: alpha-D-Glucose => alpha-D-Glucose 6-phosphate. ATP + alpha-D-Glucose <=> ADP + alpha-D-Glucose 6-phosphate (R01786, EC 2.7.1.2). Catalysed by glucokinase: K0B96_03340. Alternatively: Polyphosphate + alpha-D-Glucose <=> Polyphosphate + alpha-D-Glucose 6-phosphate (R02189, EC 2.7.1.63). Catalysed by polyphosphate glucokinase: K0B96_01945.
Step 2: alpha-D-Glucose 6-phosphate <=> D-Fructose 6-phosphate (R13199, EC 5.3.1.9). Catalysed by glucose-6-phosphate isomerase: K0B96_08070.
Step 3: D-Fructose 6-phosphate => D-Fructose 1,6-bisphosphate. ATP + D-Fructose 6-phosphate <=> ADP + D-Fructose 1,6-bisphosphate (R00756, EC 2.7.1.11). Catalysed by ATP-dependent phosphofructokinase / diphosphate-dependent phosphofructokinase: K0B96_00080, K0B96_09880.
Step 4: D-Fructose 1,6-bisphosphate <=> Glycerone phosphate + D-Glyceraldehyde 3-phosphate (R01068, EC 4.1.2.13). Catalysed by fructose-bisphosphate aldolase, class I: K0B96_16350; fructose-bisphosphate aldolase, class II: K0B96_09665.
Step 5: Glycerone phosphate <=> D-Glyceraldehyde 3-phosphate. D-Glyceraldehyde 3-phosphate <=> Glycerone phosphate (R01015, EC 5.3.1.1). Catalysed by triosephosphate isomerase (TIM): tpiA (K0B96_04390).
Step 6: D-Glyceraldehyde 3-phosphate <=> 3-Phospho-D-glyceroyl phosphate. D-Glyceraldehyde 3-phosphate + Orthophosphate + NAD+ <=> 3-Phospho-D-glyceroyl phosphate + NADH + H+ (R01061, EC 1.2.1.12). Catalysed by glyceraldehyde 3-phosphate dehydrogenase (phosphorylating): gap (K0B96_04380).
Step 7: 3-Phospho-D-glyceroyl phosphate <=> 3-Phospho-D-glycerate. ATP + 3-Phospho-D-glycerate <=> ADP + 3-Phospho-D-glyceroyl phosphate (R01512, EC 2.7.2.3). Catalysed by phosphoglycerate kinase: pgk (K0B96_04385).
Step 8: 3-Phospho-D-glycerate <=> 2-Phospho-D-glycerate. 2-Phospho-D-glycerate <=> 3-Phospho-D-glycerate (R01518, EC 5.4.2.12). Catalysed by 2,3-bisphosphoglycerate-independent phosphoglycerate mutase: gpmI (K0B96_12675).
Step 9: 2-Phospho-D-glycerate <=> Phosphoenolpyruvate. 2-Phospho-D-glycerate <=> Phosphoenolpyruvate + H2O (R00658, EC 4.2.1.11). Catalysed by enolase 1/2/3: eno (K0B96_06255).
Step 10: Phosphoenolpyruvate => Pyruvate. ATP + Pyruvate <=> ADP + Phosphoenolpyruvate (R00200, EC 2.7.1.40). Catalysed by pyruvate kinase: pyk (K0B96_13090).

Pyruvate oxidation, pyruvate => acetyl-CoA (module M00307, complete in this genome)
Step 1: Pyruvate + Thiamin diphosphate => 2-(alpha-Hydroxyethyl)thiamine diphosphate. Pyruvate + Thiamin diphosphate <=> 2-(alpha-Hydroxyethyl)thiamine diphosphate + CO2 (R00014, EC 1.2.4.1). Catalysed by pyruvate dehydrogenase E1 component subunit alpha: pdhA (K0B96_05160); pyruvate dehydrogenase E1 component subunit beta: K0B96_05155.
Step 2: 2-(alpha-Hydroxyethyl)thiamine diphosphate + Enzyme N6-(lipoyl)lysine <=> [Dihydrolipoyllysine-residue acetyltransferase] S-acetyldihydrolipoyllysine + Thiamin diphosphate (R03270, EC 1.2.4.1). Catalysed by pyruvate dehydrogenase E1 component subunit alpha: pdhA; pyruvate dehydrogenase E1 component subunit beta: K0B96_05155.
Step 3: [Dihydrolipoyllysine-residue acetyltransferase] S-acetyldihydrolipoyllysine <=> Acetyl-CoA + Enzyme N6-(dihydrolipoyl)lysine. Acetyl-CoA + Enzyme N6-(dihydrolipoyl)lysine <=> CoA + [Dihydrolipoyllysine-residue acetyltransferase] S-acetyldihydrolipoyllysine (R02569, EC 2.3.1.12). Catalysed by pyruvate dehydrogenase E2 component (dihydrolipoyllysine-residue acetyltransferase): K0B96_05150.
Alternative to steps 1-3: Pyruvate => Acetyl-CoA. Pyruvate + CoA + NAD+ <=> Acetyl-CoA + CO2 + NADH + H+ (R00209, EC 1.2.1.104). Catalysed by pyruvate dehydrogenase E1 component subunit alpha: pdhA; pyruvate dehydrogenase E1 component subunit beta: K0B96_05155; dihydrolipoyl dehydrogenase: lpdA (K0B96_04430), lpdA (K0B96_06020); pyruvate dehydrogenase E2 component (dihydrolipoyllysine-residue acetyltransferase): K0B96_05150.
Step 4: Enzyme N6-(dihydrolipoyl)lysine <=> Enzyme N6-(lipoyl)lysine. Enzyme N6-(dihydrolipoyl)lysine + NAD+ <=> Enzyme N6-(lipoyl)lysine + NADH + H+ (R07618, EC 1.8.1.4). Catalysed by dihydrolipoyl dehydrogenase: lpdA.

Gluconeogenesis, oxaloacetate => fructose-6P (module M00003, partly present)
Step 1: Oxaloacetate => Phosphoenolpyruvate. GTP + Oxaloacetate <=> GDP + Phosphoenolpyruvate + CO2 (R00431, EC 4.1.1.32). Catalysed by phosphoenolpyruvate carboxykinase (GTP): K0B96_08760. Alternatively: ITP + Oxaloacetate <=> IDP + Phosphoenolpyruvate + CO2 (R00726, EC 4.1.1.32). Catalysed by phosphoenolpyruvate carboxykinase (GTP): K0B96_08760.
Step 2: Phosphoenolpyruvate <=> 2-Phospho-D-glycerate. Reaction R00658 (eno), as in step 9 of module M00001.
Step 3: 2-Phospho-D-glycerate <=> 3-Phospho-D-glycerate. Reaction R01518 (gpmI), as in step 8 of module M00001.
Step 4: 3-Phospho-D-glycerate <=> 3-Phospho-D-glyceroyl phosphate. Reaction R01512 (pgk), as in step 7 of module M00001.
Step 5: 3-Phospho-D-glyceroyl phosphate <=> D-Glyceraldehyde 3-phosphate. Reaction R01061 (gap), as in step 6 of module M00001.
Step 6: D-Glyceraldehyde 3-phosphate <=> Glycerone phosphate. Reaction R01015 (tpiA), as in step 5 of module M00001.
Step 7: Glycerone phosphate + D-Glyceraldehyde 3-phosphate <=> D-Fructose 1,6-bisphosphate. Reaction R01068 (K0B96_16350, K0B96_09665), as in step 4 of module M00001.
Step 8: D-Fructose 1,6-bisphosphate => D-Fructose 6-phosphate. Reaction R00762. No gene is listed for this step.

Further reactions
beta-D-Glucose => beta-D-Glucose 6-phosphate. ATP + beta-D-Glucose <=> ADP + beta-D-Glucose 6-phosphate (R01600, EC 2.7.1.2). Catalysed by glucokinase: K0B96_03340.
beta-D-Glucose => beta-D-Glucose 6-phosphate. Polyphosphate + beta-D-Glucose <=> Polyphosphate + beta-D-Glucose 6-phosphate (R02187, EC 2.7.1.63). Catalysed by polyphosphate glucokinase: K0B96_01945.
alpha-D-Glucose 6-phosphate <=> beta-D-Glucose 6-phosphate (R02739, EC 5.3.1.9). Catalysed by glucose-6-phosphate isomerase: K0B96_08070.
alpha-D-Glucose 6-phosphate <=> beta-D-Fructose 6-phosphate (R02740, EC 5.3.1.9). Catalysed by glucose-6-phosphate isomerase: K0B96_08070.
D-Fructose 6-phosphate <=> D-Fructose 1,6-bisphosphate. Diphosphate + D-Fructose 6-phosphate <=> Orthophosphate + D-Fructose 1,6-bisphosphate (R00764, EC 2.7.1.90). Catalysed by ATP-dependent phosphofructokinase / diphosphate-dependent phosphofructokinase: K0B96_00080, K0B96_09880.
Pyruvate <=> Phosphoenolpyruvate. ATP + Pyruvate + Orthophosphate <=> AMP + Phosphoenolpyruvate + Diphosphate (R00206, EC 2.7.9.1). Catalysed by pyruvate, orthophosphate dikinase: ppdK (K0B96_08780).
Acetate => Acetyl-CoA. ATP + Acetate + CoA <=> AMP + Diphosphate + Acetyl-CoA (R00235, EC 6.2.1.1). Catalysed by acetyl-CoA synthetase: acs (K0B96_08145).
Acetaldehyde <=> Acetate. Acetaldehyde + NAD+ + H2O <=> Acetate + NADH + H+ (R00710, EC 1.2.1.3). Catalysed by aldehyde dehydrogenase (NAD+): K0B96_02660.
Ethanol <=> Acetaldehyde. Ethanol + NADP+ <=> Acetaldehyde + NADPH + H+ (R00746, EC 1.1.1.2). Catalysed by alcohol dehydrogenase (NADP+): K0B96_13930.
D-Glucose 1-phosphate <=> alpha-D-Glucose 6-phosphate (R00959, EC 5.4.2.2). Catalysed by phosphoglucomutase: pgm (K0B96_02870), K0B96_09520.

Modules complete in this genome
Glycolysis, core module involving three-carbon compounds (M00002)
Glycolysis (Embden-Meyerhof pathway), glucose => pyruvate (M00001)
Pyruvate oxidation, pyruvate => acetyl-CoA (M00307)
